Glycolysis in Flavonifractor plautii 1_3_50AFAA

Class: Carbohydrate degradation. Proteins placed by automatic annotation (unreviewed entries).

Sub-pathway: D-glyceraldehyde 3-phosphate and glycerone phosphate from D-glucose
Step 2 of 4: glucose-6-phosphate isomerase (EC 5.3.1.9). Genes: pgi (HMPREF9460_03283, A0A096B3L4), pgi (HMPREF9460_02085, A0A096B8J6), HMPREF9460_00152 (A0A096DIR1)
  alpha-D-glucose 6-phosphate = beta-D-fructose 6-phosphate [RHEA:11816]
Step 3 of 4: diphosphate--fructose-6-phosphate 1-phosphotransferase (EC 2.7.1.90). Genes: pfp (HMPREF9460_03274, A0A096D8S9)
  beta-D-fructose 6-phosphate + diphosphate = beta-D-fructose 1,6-bisphosphate + phosphate + H(+) [RHEA:13613]
Step 3 of 4: 6-phosphofructokinase (EC 2.7.1.11). Genes: pfkA (HMPREF9460_01522, A0A096B8E3)
  beta-D-fructose 6-phosphate + ATP = beta-D-fructose 1,6-bisphosphate + ADP + H(+) [RHEA:16109]

Sub-pathway: D-glyceraldehyde 3-phosphate from glycerone phosphate
Step 1 of 1: triose-phosphate isomerase (EC 5.3.1.1). Genes: tpiA (HMPREF9460_02018, A0A096B8Q6), HMPREF9460_03284 (A0A096D8T5)
  D-glyceraldehyde 3-phosphate = dihydroxyacetone phosphate [RHEA:18585]

Sub-pathway: pyruvate from D-glyceraldehyde 3-phosphate
Step 2 of 5: phosphoglycerate kinase (EC 2.7.2.3). Genes: pgk (HMPREF9460_02017, A0A096DD46)
  (2R)-3-phosphoglycerate + ATP = (2R)-3-phospho-glyceroyl phosphate + ADP [RHEA:14801]
Step 3 of 5: phosphoglycerate mutase (2,3-diphosphoglycerate-dependent) (EC 5.4.2.11); phosphoglycerate mutase (2,3-diphosphoglycerate-independent) (EC 5.4.2.12). Genes: gpmI (HMPREF9460_02020, A0A096CKU3)
  (2R)-2-phosphoglycerate = (2R)-3-phosphoglycerate [RHEA:15901]
Step 4 of 5: phosphopyruvate hydratase (EC 4.2.1.11). Genes: eno (HMPREF9460_02021, A0A096B7P5)
  (2R)-2-phosphoglycerate = phosphoenolpyruvate + H2O [RHEA:10164]
Step 5 of 5: pyruvate kinase (EC 2.7.1.40). Genes: HMPREF9460_02106 (A0A096B8B4)
  pyruvate + ATP = phosphoenolpyruvate + ADP + H(+) [RHEA:18157]

Not placed at a step:
Other members. Genes: HMPREF9460_04301 (A0A096AWM8), HMPREF9460_02609 (A0A096B6Q7)
